# Glycosphingolipid biosynthesis - lacto and neolacto series - Tachysurus fulvidraco (yellow catfish)
KEGG pathway tfd00601
Organism: Tachysurus fulvidraco (yellow catfish) (Eukaryotes > Animals > Fishes > Siluriformes)
The steps and any description are KEGG's general ones. This genome's genes are matched to them by orthology.
Class: Metabolism > Glycan biosynthesis and metabolism

[Glycosphingolipid biosynthesis, lacto-series, LacCer => Lc4Cer (module M00070, complete in this genome)]
1) Lactosylceramide => Lc3Cer. UDP-N-acetyl-D-glucosamine + Lactosylceramide <=> UDP + Lc3Cer (R05971, EC 2.4.1.206). Catalysed by beta-1,3-N-acetylglucosaminyltransferase 5: b3gnt5b (113644057), b3gnt5a (113657772).
2) Lc3Cer => Lc4Cer. UDP-D-galactose + Lc3Cer <=> UDP + Lc4Cer (R06006, EC 2.4.1.86). Catalysed by beta-1,3-galactosyltransferase 1: b3galt1a (113651050), b3galt1b (113654623); beta-1,3-galactosyltransferase 2: 113640086, b3galt2 (113646204), 113646771, 113657057, 113657059, 113657060, b3galt8 (125145552).

[Further reactions]
- Lc3Cer => Paragloboside. UDP-D-galactose + Lc3Cer <=> UDP + Paragloboside (R05977, EC 2.4.1.275, 2.4.1.-). Catalysed by beta-1,4-galactosyltransferase 1: 113635342, 113645897, 113645903; beta-1,4-galactosyltransferase 2: b4galt2 (113634533); beta-1,4-galactosyltransferase 3: si:dkey-199f5.8 (113653176), b4galt3 (113658209); beta-1,4-galactosyltransferase 4: b4galt4 (113650901).
- Lc4Cer => 3'-isoLM1. CMP-N-acetylneuraminate + Lc4Cer <=> CMP + 3'-isoLM1 (R06153, EC 2.4.3.6). Catalysed by N-acetyllactosaminide alpha-2,3-sialyltransferase (sialyltransferase 6): st3gal3a (113642814), st3gal3b (113650166).
- Paragloboside => nLc5Cer. UDP-N-acetyl-D-glucosamine + Paragloboside <=> UDP + nLc5Cer (R05975, EC 2.4.1.149). Catalysed by N-acetyllactosaminide beta-1,3-N-acetylglucosaminyltransferase: si:dkey-160o24.3 (113636027), b3gnt2b (113640522), si:dkey-175m17.6 (113662109), b3gnt2a (113663597); beta-1,3-N-acetylglucosaminyltransferase 3: 113634256, 113634260, 113642616, 113642617, 113642618, 113642619, 113642620, 125146324.
- nLc5Cer => nLc6Cer. UDP-D-galactose + nLc5Cer <=> UDP + nLc6Cer (R06033, EC 2.4.1.-). Catalysed by beta-1,4-galactosyltransferase 1: 113635342, 113645897, 113645903; beta-1,4-galactosyltransferase 3: si:dkey-199f5.8, b4galt3; beta-1,4-galactosyltransferase 4: b4galt4.
- nLc6Cer => nLc7Cer. UDP-N-acetyl-D-glucosamine + nLc6Cer <=> UDP + nLc7Cer (R05974, EC 2.4.1.149). Catalysed by N-acetyllactosaminide beta-1,3-N-acetylglucosaminyltransferase: si:dkey-160o24.3, b3gnt2b, si:dkey-175m17.6, b3gnt2a; beta-1,3-N-acetylglucosaminyltransferase 3: 113634256, 113634260, 113642616, 113642617, 113642618, 113642619, 113642620, 125146324.
- VI2Fuc-nLc6 => (Gal)3 (Glc)1 (GlcNAc)2 (LFuc)2 (Cer)1. GDP-L-fucose + VI2Fuc-nLc6 <=> GDP + G00081 (R06076, EC 2.4.1.152). Catalysed by 4-galactosyl-N-acetylglucosaminide 3-alpha-L-fucosyltransferase: fut9a (113651290), 113655369, 113656736, 113661962; galactoside alpha-1,3-fucosyltransferase 4: 113640284.
- (Gal)3 (Glc)1 (GlcNAc)2 (LFuc)2 (Cer)1 => Trifucosyl Lewis y. GDP-L-fucose + G00081 <=> GDP + Trifucosyl Lewis y (R06227, EC 2.4.1.152, 2.4.1.-). Catalysed by 4-galactosyl-N-acetylglucosaminide 3-alpha-L-fucosyltransferase: fut9a, 113655369, 113656736, 113661962; galactoside alpha-1,3-fucosyltransferase 4: 113640284.
- nLc6Cer => V3Fuc-nLc6Cer. GDP-L-fucose + nLc6Cer <=> GDP + V3Fuc-nLc6Cer (R06038, EC 2.4.1.152, 2.4.1.-). Catalysed by 4-galactosyl-N-acetylglucosaminide 3-alpha-L-fucosyltransferase: fut9a, 113655369, 113656736, 113661962; galactoside alpha-1,3-fucosyltransferase 4: 113640284.
- V3Fuc-nLc6Cer => V3Fuc,III3Fuc-nLc6Cer. GDP-L-fucose + V3Fuc-nLc6Cer <=> GDP + V3Fuc,III3Fuc-nLc6Cer (R06221, EC 2.4.1.152, 2.4.1.-). Catalysed by 4-galactosyl-N-acetylglucosaminide 3-alpha-L-fucosyltransferase: fut9a, 113655369, 113656736, 113661962; galactoside alpha-1,3-fucosyltransferase 4: 113640284.
- nLc6Cer => III3Fuc-nLc6Cer. GDP-L-fucose + nLc6Cer <=> GDP + III3Fuc-nLc6Cer (R06230, EC 2.4.1.152, 2.4.1.-). Catalysed by 4-galactosyl-N-acetylglucosaminide 3-alpha-L-fucosyltransferase: fut9a, 113655369, 113656736, 113661962; galactoside alpha-1,3-fucosyltransferase 4: 113640284.
- IV2Fuc-nLc4Cer => III3,IV2Fuc-nLc4Cer. GDP-L-fucose + IV2Fuc-nLc4Cer <=> GDP + III3,IV2Fuc-nLc4Cer (R06095, EC 2.4.1.152, 2.4.1.-). Catalysed by 4-galactosyl-N-acetylglucosaminide 3-alpha-L-fucosyltransferase: fut9a, 113655369, 113656736, 113661962; galactoside alpha-1,3-fucosyltransferase 4: 113640284.
- Paragloboside => III3Fuc-nLc4Cer. GDP-L-fucose + Paragloboside <=> GDP + III3Fuc-nLc4Cer (R06025, EC 2.4.1.152, 2.4.1.-). Catalysed by 4-galactosyl-N-acetylglucosaminide 3-alpha-L-fucosyltransferase: fut9a, 113655369, 113656736, 113661962; galactoside alpha-1,3-fucosyltransferase 4: 113640284.
- Sialyl-3-paragloboside => 3',8'-LD1. CMP-N-acetylneuraminate + Sialyl-3-paragloboside <=> CMP + 3',8'-LD1 (R06032, EC 2.4.3.8). Catalysed by alpha-N-acetylneuraminate alpha-2,8-sialyltransferase (sialyltransferase 8A): st8sia1 (113647226).
- Sialyl-3-paragloboside => IV3NeuAc,III3Fuc-nLc4Cer. GDP-L-fucose + Sialyl-3-paragloboside <=> GDP + IV3NeuAc,III3Fuc-nLc4Cer (R06075, EC 2.4.1.-). Catalysed by galactoside alpha-1,3-fucosyltransferase 4: 113640284; galactoside alpha-1,3-fucosyltransferase 7: fut7 (113640042).
- nLc8Cer => (Gal)4 (Glc)1 (GlcNAc)3 (LFuc)1 (Cer)1. GDP-L-fucose + nLc8Cer <=> GDP + G00084 (R06039, EC 2.4.1.152, 2.4.1.-). Catalysed by 4-galactosyl-N-acetylglucosaminide 3-alpha-L-fucosyltransferase: fut9a, 113655369, 113656736, 113661962; galactoside alpha-1,3-fucosyltransferase 4: 113640284.
- (Gal)4 (Glc)1 (GlcNAc)3 (LFuc)1 (Cer)1 => (Gal)4 (Glc)1 (GlcNAc)3 (LFuc)2 (Cer)1. GDP-L-fucose + G00084 <=> GDP + G00085 (R06222, EC 2.4.1.152, 2.4.1.-). Catalysed by 4-galactosyl-N-acetylglucosaminide 3-alpha-L-fucosyltransferase: fut9a, 113655369, 113656736, 113661962; galactoside alpha-1,3-fucosyltransferase 4: 113640284.
- (Gal)4 (Glc)1 (GlcNAc)3 (LFuc)2 (Cer)1 => (Gal)4 (Glc)1 (GlcNAc)3 (LFuc)3 (Cer)1. GDP-L-fucose + G00085 <=> GDP + G00086 (R06224, EC 2.4.1.152, 2.4.1.-). Catalysed by 4-galactosyl-N-acetylglucosaminide 3-alpha-L-fucosyltransferase: fut9a, 113655369, 113656736, 113661962; galactoside alpha-1,3-fucosyltransferase 4: 113640284.

[Modules complete in this genome]
- Glycosphingolipid biosynthesis, lacto-series, LacCer => Lc4Cer (M00070)
- Glycosphingolipid biosynthesis, neolacto-series, LacCer => nLc4Cer (M00071)
